Butanoate metabolism - Equus asinus (ass)
KEGG pathway eai00650
Organism: Equus asinus (ass) (Eukaryotes > Animals > Mammals > Perissodactyla)
Genes are placed on KEGG's reference pathway by orthology. The organism may not use every step.
Class: Metabolism > Carbohydrate metabolism

[GABA (gamma-Aminobutyrate) shunt (module M00027, complete in this genome)]
1. L-Glutamate => 4-Aminobutanoate. L-Glutamate <=> 4-Aminobutanoate + CO2 (R00261, EC 4.1.1.15). Catalysed by glutamate decarboxylase: GAD1 (106834730), 106842730, GAD2 (106848394).
2. 4-Aminobutanoate <=> Succinate semialdehyde. 4-Aminobutanoate + 2-Oxoglutarate <=> Succinate semialdehyde + L-Glutamate (R01648, EC 2.6.1.19). Catalysed by 4-aminobutyrate aminotransferase / (S)-3-amino-2-methylpropionate transaminase: ABAT (106836770).
3. Succinate semialdehyde => Succinate. Succinate semialdehyde + NAD+ + H2O <=> Succinate + NADH + H+ (R00713, EC 1.2.1.24). Catalysed by succinate-semialdehyde dehydrogenase: ALDH5A1 (106822356).

[Ketone body biosynthesis, acetyl-CoA => acetoacetate/3-hydroxybutyrate/acetone (module M00088, partly present)]
1. Acetyl-CoA <=> Acetoacetyl-CoA. 2 Acetyl-CoA <=> CoA + Acetoacetyl-CoA (R00238, EC 2.3.1.9). Catalysed by acetyl-CoA C-acetyltransferase: ACAT2 (106842039), ACAT1 (106843655).
2. Acetoacetyl-CoA + Acetyl-CoA => (S)-3-Hydroxy-3-methylglutaryl-CoA. (S)-3-Hydroxy-3-methylglutaryl-CoA + CoA <=> Acetyl-CoA + H2O + Acetoacetyl-CoA (R01978, EC 2.3.3.10). Catalysed by hydroxymethylglutaryl-CoA synthase: HMGCS2 (106824641), HMGCS1 (106825003).
3. (S)-3-Hydroxy-3-methylglutaryl-CoA => Acetoacetate + Acetyl-CoA. (S)-3-Hydroxy-3-methylglutaryl-CoA <=> Acetyl-CoA + Acetoacetate (R01360, EC 4.1.3.4). Catalysed by hydroxymethylglutaryl-CoA lyase: HMGCLL1 (106837947), HMGCL (106839973).
4. Acetoacetate <=> (R)-3-Hydroxybutanoate. (R)-3-Hydroxybutanoate + NAD+ <=> Acetoacetate + NADH + H+ (R01361, EC 1.1.1.30). Catalysed by 3-hydroxybutyrate dehydrogenase: BDH1 (106843189).
5. From the product of step 3: Acetoacetate => Acetone. Reaction R01366. No gene is listed for this step.

[Further reactions]
Acetoacetate <=> Acetoacetyl-CoA. Succinyl-CoA + Acetoacetate <=> Succinate + Acetoacetyl-CoA (R00410, EC 2.8.3.5). Catalysed by 3-oxoacid CoA-transferase: LOC106830581 (106830581), OXCT1 (106847869), LOC123285819 (123285819).
Acetoacetate => Acetoacetyl-CoA. ATP + Acetoacetate + CoA <=> AMP + Diphosphate + Acetoacetyl-CoA (R01357, EC 6.2.1.16). Catalysed by acetoacetyl-CoA synthetase: AACS (106840850).
Butanoyl-CoA => Crotonoyl-CoA. Butanoyl-CoA + FAD <=> FADH2 + Crotonoyl-CoA (R01175, EC 1.3.8.1). Catalysed by butyryl-CoA dehydrogenase: ACADS (106844801).
Butanoic acid => Butanoyl-CoA. ATP + Butanoic acid + CoA <=> AMP + Diphosphate + Butanoyl-CoA (R01176, EC 6.2.1.2). Catalysed by medium-chain acyl-CoA synthetase: ACSM3 (106839004), ACSM4 (106841734), ACSM5 (106841736), LOC106846143 (106846143), LOC139039722 (139039722), LOC139040203 (139040203), LOC139040209 (139040209); medium-chain acyl-CoA ligase / lipoate-activating enzyme: LOC106839008 (106839008), LOC106841738 (106841738).
Crotonoyl-CoA <=> (S)-3-Hydroxybutanoyl-CoA. (S)-3-Hydroxybutanoyl-CoA <=> Crotonoyl-CoA + H2O (R03026, EC 4.2.1.17). Catalysed by enoyl-CoA hydratase: ECHS1 (106841083); enoyl-CoA hydratase / 3-hydroxyacyl-CoA dehydrogenase / 3,2-trans-enoyl-CoA isomerase: EHHADH (106834502); enoyl-CoA hydratase / long-chain 3-hydroxyacyl-CoA dehydrogenase: HADHA (106840921).
(S)-3-Hydroxybutanoyl-CoA <=> Acetoacetyl-CoA. (S)-3-Hydroxybutanoyl-CoA + NAD+ <=> Acetoacetyl-CoA + NADH + H+ (R01975, EC 1.1.1.35). Catalysed by 3-hydroxyacyl-CoA dehydrogenase: HADH (106829815); enoyl-CoA hydratase / 3-hydroxyacyl-CoA dehydrogenase / 3,2-trans-enoyl-CoA isomerase: EHHADH.
2-Oxoglutarate => 2-Hydroxyglutarate. 2-Hydroxyglutarate + FAD <=> 2-Oxoglutarate + FADH2 (R03534, EC 1.1.99.2). Catalysed by 2-hydroxyglutarate dehydrogenase: L2HGDH (106839519).

[Modules complete in this genome]
GABA (gamma-Aminobutyrate) shunt (M00027)
